Myo-inositol degradation into D-glucuronate in Aspergillus ellipticus CBS 707.79

Class: Polyol metabolism. Proteins placed by automatic annotation (unreviewed entries).

Sub-pathway: D-glucuronate from myo-inositol
Step 1 of 1: inositol oxygenase (EC 1.13.99.1). Genes: BO71DRAFT_139675 (A0A319DKG9)
  myo-inositol + O2 = D-glucuronate + H2O + H(+) [RHEA:23696]
